Redox homeostasis > thiol-based redox regulation > thioredoxin reductase activities > ferredoxin-dependent thioredoxin reductase (FTR) complex > subunit alpha
Selaginella moellendorffii, MapMan bin assignment (PLAZA 5.0)

Identifier: 10.4.1.2.1
Parent bin: Redox homeostasis > thiol-based redox regulation > thioredoxin reductase activities > ferredoxin-dependent thioredoxin reductase (FTR) complex

Genes assigned to this bin (1):
- SMO367G0363
